Pantothenate/CoA biosynthesis in Curtobacterium flaccumfaciens pv. flaccumfaciens BRIP 70614

Genome GCF_017909455.1 (Actinomycetota); 6 of 13 orthologous groups present.

- PanE, Ketopantoate reductase (COG1893; EC 1.1.1.169): JG550_RS06200 (WP_209130530.1, 311 aa)
- GadA, Aspartate 1-decarboxylase (COG0076; EC 4.1.1.11): JG550_RS16230 (WP_209129742.1, 474 aa)
- CoaA, Pantothenate kinase (COG1072; EC 2.7.1.33): JG550_RS00410 (WP_209129403.1, 213 aa), JG550_RS16415 (WP_111099564.1, 314 aa)
- CoaBC, Phosphopantothenoylcysteine synthetase (COG0452; EC 4.1.1.36;EC 6.3.2.5): JG550_RS12925 (WP_209131389.1, 422 aa)
- CoaD, Phosphopantetheine adenylyltransferase (COG0669; EC 2.7.7.3): JG550_RS11085 (WP_110863963.1, 161 aa)
- CoaE, Dephospho-CoA kinase (COG0237; EC 2.7.1.24): JG550_RS09865 (WP_209049685.1, 200 aa)
Not found in this genome: PanB (COG0413), PanD (COG0853), PanC (COG0414), aPPS (COG1701), PanK (COG5146), PoK (COG1829), CAB4 (COG1019)
